Calvin cycle in Allochromatium vinosum DSM 180

Class: Carbohydrate biosynthesis. Proteins placed by automatic annotation (unreviewed entries).

Member: fructose-bisphosphatase (EC 3.1.3.11). Genes: fbp (Alvin_0677, D3RPP4)
  beta-D-fructose 1,6-bisphosphate + H2O = beta-D-fructose 6-phosphate + phosphate [RHEA:11064]
